EMBL GEMs Komagataeibacter hansenii ATCC 23769: genome-scale metabolic model of Komagataeibacter hansenii ATCC 23769
Built automatically with CarveMe from the RefSeq genome (Machado et al. 2018, PMID 30192979).

The model has 1542 reactions, 1168 metabolites and 671 genes. Metabolites by compartment: cytosol 800, periplasm 201, extracellular space 167.
The model file names no subsystems; reactions are grouped by the subsystem or pathway that their identifiers have in BiGG, VMH, KEGG or MetaCyc, so a group may be only a fragment of its pathway.

Subsystems (reactions, genes):
- Exchange and demand reactions: 167, 0
- Cofactor and Prosthetic Group Biosynthesis: 127, 104
- Transport, Inner Membrane: 118, 46
- Glycerophospholipid metabolism: 113, 15
- Cell Envelope Biosynthesis: 112, 41
- Transport, Outer Membrane Porin: 87, 6
- Alternate Carbon Metabolism: 77, 65
- Nucleotide Salvage Pathway: 63, 43
- Transport: 62, 35
- Lipopolysaccharide Biosynthesis / Recycling: 45, 18
- Transport, extracellular: 37, 16
- Membrane Lipid Metabolism: 36, 11
- Arginine and proline metabolism: 33, 26
- Inorganic Ion Transport and Metabolism: 30, 27
- Purine and Pyrimidine Biosynthesis: 21, 24
- Tyrosine, Tryptophan, and Phenylalanine Metabolism: 20, 25
- Glycolysis / Gluconeogenesis: 18, 23
- Oxidative Phosphorylation: 17, 20
- Lysine metabolism: 16, 11
- Valine, leucine, and isoleucine metabolism: 15, 13
- Murein Recycling: 14, 12
- Transport, Outer Membrane: 13, 7
- Methionine Metabolism: 13, 11
- Threonine and Lysine Metabolism: 13, 17
- Pyruvate metabolism: 12, 12
- Citric Acid Cycle: 12, 11
- Pentose phosphate pathway: 12, 14
- Murein Biosynthesis: 12, 4
- Cysteine Metabolism: 11, 18
- Histidine metabolism: 11, 14
- Folate Metabolism: 11, 10
- PHAs Metabolism: 10, 1
- Alanine and Aspartate Metabolism: 9, 9
- Glycine and Serine Metabolism: 9, 9
- Nitrogen metabolism: 8, 7
- Phosphate and sulfur: 7, 1
- 4 hydroxyphenylacetate catabolism: 6, 3
- Carbohydrates and related molecules: 6, 3
- Reactions with no subsystem: 6, 7
- Methylglyoxal Metabolism: 5, 7
- Vitamins and Cofactor Biosynthesis: 5, 3
- Fatty acid activation: 5, 1
- Aromatic Compound degradation: 4, 3
- Fatty Acid Metabolism: 4, 1
- Anaplerotic Reactions: 4, 5
- Fatty Acid Degradation: 3, 3
- Butanoate metabolism: 3, 3
- Sulfur metabolism: 3, 4
- Other Amino Acid Metabolism: 3, 2
- Purine metabolism: 3, 1
- Folate biosynthesis: 3, 3
- Polyprenyl Metabolism: 3, 2
- Central Metabolism: 3, 4
- Glutamate metabolism: 3, 5
- Glycine, serine, alanine, and threonine metabolism: 3, 2
- Tyrosine metabolism: 2, 2
- Nucleotide Metabolism: 2, 2
- Nucleotides: 2, 3
- TCA cycle: 2, 2
- Glycerolipid metabolism: 2, 4
- Starch and sucrose metabolism: 2, 2
- Pyrimidine metabolism: 2, 2
- Secondary transporters: 2, 0
- Pyrimidine catabolism: 2, 1
- Riboflavin metabolism: 2, 3
- Galactose metabolism: 2, 0
- Glucan Metabolism: 2, 1
- Glyoxylate Metabolism: 2, 5
- Glutathione metabolism: 2, 3
- Amino acids and related molecules: 2, 3
- Fructose and mannose metabolism: 2, 2
- NAD Metabolism: 2, 1
- Biomass and maintenance functions: 2, 2
- Respiration: 2, 2
- Nucleotides and nucleic acids: 2, 5
- Xylan Metabolism: 2, 1
- Urea cycle and metabolism of amino groups: 1, 1
- Carbohydrate Metabolism: 1, 1
- Propanoate metabolism: 1, 1
- Coenzymes and prosthetic groups: 1, 1
- Purine metabolism (De novo): 1, 2
- IMP Biosynthesis: 1, 2
- Stickland Reaction: 1, 1
- Redox Metabolism: 1, 2
- Urea cycle/amino group metabolism: 1, 1
- Glycine, serine and threonine metabolism: 1, 2
- Alternate Carbon and Nitrogen source, Amines and Polyamines Metabolism: 1, 2
- Cellulose Metabolism: 1, 1
- Methane metabolism: 1, 0
- Energy Metabolism: 1, 0
- Membrane bioenergetics: 1, 1
- Glycolysis: 1, 2
- Membrane Metabolism: 1, 0
- Glyoxylate and dicarboxylate metabolism: 1, 2
- Calvin cycle/Pentose phosphate pathway: 1, 1
- Citrate cycle (TCA cycle): 1, 1
- Laminarine Metabolism: 1, 1
- 1 2 Propanediol Catabolism: 1, 0
- Other: 1, 0
- Nitrite metabolism: 1, 1
- Amino Acid Metabolism: 1, 1
- Aromatic Acid Breakdown: 1, 2
- Vitamin B6 metabolism: 1, 1
- Pyridoxine Metabolism: 1, 1
- Alternate Carbon source: 1, 0
- Alanine, aspartate and glutamate metabolism: 1, 0
- Oxidoreduction of electron transfer metabolites: 1, 1
- Cofactor and Prosthetic Group Metabolism: 1, 3
- Thiamine metabolism: 1, 0
- Tryptophan metabolism: 1, 2

Biomass reaction Biomass reaction: 0.000215957 10-Formyltetrahydrofolate + 0.497466 L-Alanine + 0.000215957 S-Adenosyl-L-methionine + 0.286451 L-Arginine + 0.233442 L-Asparagine + 0.233442 L-Aspartate + 52.4155 ATP + 0.00504062 Calcium + 0.00504062 Chloride + 0.000557809 Coenzyme A + 9.68419e-05 Co2+ + 0.129292 CTP + 0.000686609 Cu2+ + 0.0886878 L-Cysteine + 0.0253397 DATP + 0.0261638 DCTP + 0.0261638 DGTP + 0.0253397 DTTP + 0.000215957 Flavin adenine dinucleotide oxidized + 0.00650293 Fe2+ + 0.00756142 Fe3+ + 0.254849 L-Glutamine + 0.254849 L-Glutamate + 0.59329 Glycine + 0.208303 GTP + 47.0666 H2O + 0.0917461 L-Histidine + 0.281354 L-Isoleucine + 0.189029 Potassium + 0.436303 L-Leucine + 0.332324 L-Lysine + 0.148832 L-Methionine + 0.00840103 Magnesium + 0.000215957 5,10-Methylenetetrahydrofolate + 0.000669178 Mn2+ + 9.68419e-05 Menaquinol 8 + 0.00177318 Nicotinamide adenine dinucleotide + 0.000432883 Nicotinamide adenine dinucleotide phosphate + 0.179414 L-Phenylalanine + 0.214074 L-Proline + 0.000215957 Pyridoxal 5'-phosphate + 0.000215957 Riboflavin + 0.208977 L-Serine + 0.004201 Sulfate + 0.000215957 5,6,7,8-Tetrahydrofolate + 0.000215957 Thiamine diphosphate + 0.245675 L-Threonine + 0.0550478 L-Tryptophan + 0.133541 L-Tyrosine + 0.0968419 Undecaprenyl-diphospho-N-acetylmuramoyl-(N-acetylglucosamine)-L-ala-D-glu-meso-2,6-diaminopimeloyl-D-ala-D-ala + 0.139553 UTP + 0.409798 L-Valine + 0.000330231 Zinc => 52.2462 ADP + 52.2462 H+ + 52.242 Phosphate + 0.749462 Diphosphate